Cell wall organisation > hemicellulose > xylan > modification and degradation > O-acetyltransferase (RWA)
Fragaria vesca, MapMan bin assignment (PLAZA 5.0)

Identifier: 21.2.2.2.1
Parent bin: Cell wall organisation > hemicellulose > xylan > modification and degradation

Genes assigned to this bin (2):
- FvH4_3g06190
- FvH4_4g20470
